Cell wall organisation > lignin > monolignol glycosylation and deglycosylation
Elaeis guineensis, MapMan bin assignment (PLAZA 5.0)

Identifier: 21.6.3
Parent bin: Cell wall organisation > lignin
Child terms with annotated genes: Cell wall organisation > lignin > monolignol glycosylation and deglycosylation > coniferin beta-glucosidase (1)

Cell wall organisation > lignin > monolignol glycosylation and deglycosylation > coniferin beta-glucosidase (1):
p5.00_sc00083_p0103
